N(7)-methylguanine-tRNA biosynthesis in Pelagirhabdus alkalitolerans

Class: tRNA modification. Proteins placed by automatic annotation (unreviewed entries).

Member: tRNA (guanine(46)-N(7))-methyltransferase (EC 2.1.1.33). Genes: trmB (SAMN05421734_10315, A0A1G6HKE4)
  guanosine(46) in tRNA + S-adenosyl-L-methionine = N(7)-methylguanosine(46) in tRNA + S-adenosyl-L-homocysteine [RHEA:42708]
